# Terpenoid backbone biosynthesis - Nocardia terpenica
KEGG pathway ntp00900
Organism: Nocardia terpenica (Prokaryotes > Bacteria > Actinomycetota > Nocardia)
Genes are placed on KEGG's reference pathway by orthology. The organism may not use every step.
Class: Metabolism > Metabolism of terpenoids and polyketides

Terpenoids, also known as isoprenoids, are a large class of natural products consisting of isoprene (C5) units. There are two biosynthetic pathways, the mevalonate pathway and the non-mevalonate pathway or the MEP/DOXP pathway, for the terpenoid building blocks: isopentenyl diphosphate (IPP) and dimethylallyl diphosphate (DMAPP). The action of prenyltransferases then generates higher-order building blocks: geranyl diphosphate (GPP), farsenyl diphosphate (FPP), and geranylgeranyl diphosphate (GGPP), which are the precursors of monoterpenoids (C10), sesquiterpenoids (C15), and diterpenoids (C20), respectively. Condensation of these building blocks gives rise to the precursors of sterols (C30) and carotenoids (C40). The MEP/DOXP pathway is absent in higher animals and fungi, but in green plants the MEP/DOXP and mevalonate pathways co-exist in separate cellular compartments. The MEP/DOXP pathway, operating in the plastids, is responsible for the formation of essential oil monoterpenes and linalyl acetate, some sesquiterpenes, diterpenes, and carotenoids and phytol. The mevalonate pathway, operating in the cytosol, gives rise to triterpenes, sterols, and most sesquiterpenes.

[C5 isoprenoid biosynthesis, non-mevalonate pathway (module M00096, complete in this genome)]
Step 1: D-Glyceraldehyde 3-phosphate + Pyruvate <=> 1-Deoxy-D-xylulose 5-phosphate. Pyruvate + D-Glyceraldehyde 3-phosphate <=> 1-Deoxy-D-xylulose 5-phosphate + CO2 (R05636, EC 2.2.1.7). Catalysed by 1-deoxy-D-xylulose-5-phosphate synthase: dxs (CRH09_11300), CRH09_23920, dxs (CRH09_24430), CRH09_26640.
Step 2: 1-Deoxy-D-xylulose 5-phosphate => 2-C-Methyl-D-erythritol 4-phosphate. 2-C-Methyl-D-erythritol 4-phosphate + NADP+ <=> 1-Deoxy-D-xylulose 5-phosphate + NADPH + H+ (R05688, EC 1.1.1.267). Catalysed by 1-deoxy-D-xylulose-5-phosphate reductoisomerase: CRH09_27740.
Step 3: 2-C-Methyl-D-erythritol 4-phosphate => 4-(Cytidine 5'-diphospho)-2-C-methyl-D-erythritol. 2-C-Methyl-D-erythritol 4-phosphate + CTP <=> 4-(Cytidine 5'-diphospho)-2-C-methyl-D-erythritol + Diphosphate (R05633, EC 2.7.7.60). Catalysed by 2-C-methyl-D-erythritol 4-phosphate cytidylyltransferase: CRH09_03065.
Step 4: 4-(Cytidine 5'-diphospho)-2-C-methyl-D-erythritol => 2-Phospho-4-(cytidine 5'-diphospho)-2-C-methyl-D-erythritol. 4-(Cytidine 5'-diphospho)-2-C-methyl-D-erythritol + ATP <=> 2-Phospho-4-(cytidine 5'-diphospho)-2-C-methyl-D-erythritol + ADP (R05634, EC 2.7.1.148). Catalysed by 4-diphosphocytidyl-2-C-methyl-D-erythritol kinase: CRH09_34770.
Step 5: 2-Phospho-4-(cytidine 5'-diphospho)-2-C-methyl-D-erythritol => 2-C-Methyl-D-erythritol 2,4-cyclodiphosphate. 2-Phospho-4-(cytidine 5'-diphospho)-2-C-methyl-D-erythritol <=> 2-C-Methyl-D-erythritol 2,4-cyclodiphosphate + CMP (R05637, EC 4.6.1.12). Catalysed by 2-C-methyl-D-erythritol 2,4-cyclodiphosphate synthase: CRH09_03060.
Step 6: 2-C-Methyl-D-erythritol 2,4-cyclodiphosphate => 1-Hydroxy-2-methyl-2-butenyl 4-diphosphate. 2-C-Methyl-D-erythritol 2,4-cyclodiphosphate + 2 Reduced ferredoxin <=> 1-Hydroxy-2-methyl-2-butenyl 4-diphosphate + H2O + 2 Oxidized ferredoxin (R08689, EC 1.17.7.1). Catalysed by (E)-4-hydroxy-3-methylbut-2-enyl-diphosphate synthase: CRH09_26635, CRH09_27700. Alternatively: 1-Hydroxy-2-methyl-2-butenyl 4-diphosphate + H2O + Oxidized flavodoxin <=> 2-C-Methyl-D-erythritol 2,4-cyclodiphosphate + Reduced flavodoxin (R10859, EC 1.17.7.3). Catalysed by (E)-4-hydroxy-3-methylbut-2-enyl-diphosphate synthase: CRH09_26635, CRH09_27700.
Step 7: 1-Hydroxy-2-methyl-2-butenyl 4-diphosphate => Isopentenyl diphosphate. 1-Hydroxy-2-methyl-2-butenyl 4-diphosphate + 2 Reduced ferredoxin + 2 H+ <=> Isopentenyl diphosphate + 2 Oxidized ferredoxin + H2O (R05884, EC 1.17.7.4). Catalysed by 4-hydroxy-3-methylbut-2-en-1-yl diphosphate reductase: CRH09_23910, ispH (CRH09_26645), CRH09_33795.
Step 8: Isopentenyl diphosphate <=> Dimethylallyl diphosphate (R01123, EC 5.3.3.2). Catalysed by isopentenyl-diphosphate Delta-isomerase: CRH09_13800.

[C10-C20 isoprenoid biosynthesis, bacteria (module M00364, complete in this genome)]
Step 1: Dimethylallyl diphosphate + Isopentenyl diphosphate => Geranyl diphosphate. Dimethylallyl diphosphate + Isopentenyl diphosphate <=> Diphosphate + Geranyl diphosphate (R01658, EC 2.5.1.1). Catalysed by geranylgeranyl diphosphate synthase, type I: CRH09_12580, CRH09_15215, CRH09_23775, CRH09_23900, CRH09_26630, CRH09_26660.
Step 2: Geranyl diphosphate + Isopentenyl diphosphate => trans,trans-Farnesyl diphosphate. Geranyl diphosphate + Isopentenyl diphosphate <=> Diphosphate + trans,trans-Farnesyl diphosphate (R02003, EC 2.5.1.10). Catalysed by geranylgeranyl diphosphate synthase, type I: CRH09_12580, CRH09_15215, CRH09_23775, CRH09_23900, CRH09_26630, CRH09_26660.
Step 3: trans,trans-Farnesyl diphosphate + Isopentenyl diphosphate => Geranylgeranyl diphosphate. trans,trans-Farnesyl diphosphate + Isopentenyl diphosphate <=> Diphosphate + Geranylgeranyl diphosphate (R02061, EC 2.5.1.29). Catalysed by geranylgeranyl diphosphate synthase, type I: CRH09_12580, CRH09_15215, CRH09_23775, CRH09_23900, CRH09_26630, CRH09_26660.

[Further reactions]
* Acetyl-CoA <=> Acetoacetyl-CoA. 2 Acetyl-CoA <=> CoA + Acetoacetyl-CoA (R00238, EC 2.3.1.9). Catalysed by acetyl-CoA C-acetyltransferase: CRH09_02185, CRH09_03485, CRH09_07180, CRH09_19100, CRH09_34225, CRH09_38470.
* Geranyl diphosphate + Isopentenyl diphosphate => 2-cis,6-trans-Farnesyl diphosphate. Geranyl diphosphate + Isopentenyl diphosphate <=> 2-cis,6-trans-Farnesyl diphosphate + Diphosphate (R08528, EC 2.5.1.68). Catalysed by short-chain Z-isoprenyl diphosphate synthase: CRH09_34060.
* 1-Hydroxy-2-methyl-2-butenyl 4-diphosphate => Dimethylallyl diphosphate. Dimethylallyl diphosphate + 2 Oxidized ferredoxin + H2O <=> 1-Hydroxy-2-methyl-2-butenyl 4-diphosphate + 2 Reduced ferredoxin + 2 H+ (R08210, EC 1.17.7.4). Catalysed by 4-hydroxy-3-methylbut-2-en-1-yl diphosphate reductase: CRH09_23910, ispH, CRH09_33795.
* trans,trans-Farnesyl diphosphate => di-trans,poly-cis-Undecaprenyl diphosphate. trans,trans-Farnesyl diphosphate + 8 Isopentenyl diphosphate <=> di-trans,poly-cis-Undecaprenyl diphosphate + 8 Diphosphate (R06447, EC 2.5.1.31). Catalysed by undecaprenyl diphosphate synthase: CRH09_10970.

[Compounds on the reference map, across all species]
Pyruvate; Acetyl-CoA; D-Glyceraldehyde 3-phosphate; Isopentenyl diphosphate; Dimethylallyl diphosphate; Acetoacetyl-CoA; Geranyl diphosphate; Geranylgeranyl diphosphate; (S)-3-Hydroxy-3-methylglutaryl-CoA; (R)-Mevalonate; trans,trans-Farnesyl diphosphate; (R)-5-Phosphomevalonate; (2E,6E)-Farnesol; (R)-5-Diphosphomevalonate; all-trans-Hexaprenyl diphosphate; cis-1,4-Polyisoprene; 2-trans,6-trans-Farnesal; all-trans-Nonaprenyl diphosphate; all-trans-Octaprenyl diphosphate; all-trans-Heptaprenyl diphosphate; all-trans-Pentaprenyl diphosphate; Protein C-terminal S-farnesyl-L-cysteine; di-trans,poly-cis-Undecaprenyl diphosphate; Protein C-terminal S-farnesyl-L-cysteine methyl ester; Phytyl diphosphate; ditrans,polycis-Polyprenyl diphosphate; Polyprenol; 2-C-Methyl-D-erythritol 4-phosphate; 4-(Cytidine 5'-diphospho)-2-C-methyl-D-erythritol; 2-Phospho-4-(cytidine 5'-diphospho)-2-C-methyl-D-erythritol; 1-Deoxy-D-xylulose 5-phosphate; 2-C-Methyl-D-erythritol 2,4-cyclodiphosphate; 1-Hydroxy-2-methyl-2-butenyl 4-diphosphate; Isoprene; 2-cis,6-trans-Farnesyl diphosphate; all-trans-Decaprenyl diphosphate; trans,octacis-Decaprenyl diphosphate; Farnesylcysteine; 2-cis,6-cis-Farnesyl diphosphate; tritrans,heptacis-Undecaprenyl diphosphate; trans,polycis-Polyprenyl diphosphate; S-Farnesyl protein; trans,trans-Farnesyl phosphate; Isopentenyl phosphate; (R)-Mevalonate 3-phosphate; (R)-Mevalonate 3,5-bisphosphate; trans-Anhydromevalonate 5-phosphate

[Modules complete in this genome]
* C10-C20 isoprenoid biosynthesis, bacteria (M00364)
* C10-C20 isoprenoid biosynthesis, archaea (M00365)
* C5 isoprenoid biosynthesis, non-mevalonate pathway (M00096)

[Related pathways]
* Glycolysis / Gluconeogenesis; Ubiquinone and other terpenoid-quinone biosynthesis; Cysteine and methionine metabolism; Carotenoid biosynthesis; Sesquiterpenoid and triterpenoid biosynthesis
